Glyoxylate cycle in Streptomyces calvus

Class: Carbohydrate metabolism. Proteins placed by automatic annotation (unreviewed entries).

Sub-pathway: (S)-malate from isocitrate
Step 2 of 2: malate synthase (EC 2.3.3.9). Genes: CD934_05255 (A0A514JMS9)
  glyoxylate + acetyl-CoA + H2O = (S)-malate + CoA + H(+) [RHEA:18181]
